Organism: Actinidia chinensis
Source: MapMan bin assignment (PLAZA 5.0)

Genes assigned to this bin (4):
Actinidia14615, Actinidia15681, Actinidia22358, Actinidia13247

MapMan bin: RNA biosynthesis > transcriptional regulation > bZIP  transcription factor superfamily > transcription factor (HY5)
Identifier: 15.5.4.3
Parent bin: RNA biosynthesis > transcriptional regulation > bZIP  transcription factor superfamily
